Organism: Trifolium pratense
Source: MapMan bin assignment (PLAZA 5.0)

Component (1):
TPR.G34234

Component (1):
TPR.G7945

MapMan bin: Chromatin organisation > DNA methylation > RNA-independent DNA methylation > BRAT1-BRP1 anti-silencing regulator complex
Identifier: 12.5.2.6
Parent bin: Chromatin organisation > DNA methylation > RNA-independent DNA methylation
Child terms with annotated genes: Chromatin organisation > DNA methylation > RNA-independent DNA methylation > BRAT1-BRP1 anti-silencing regulator complex > component BRAT1 (1); Chromatin organisation > DNA methylation > RNA-independent DNA methylation > BRAT1-BRP1 anti-silencing regulator complex > component BRP1 (1)
